Organism: Schrenkiella parvula
Source: MapMan bin assignment (PLAZA 5.0)

Genes assigned to this bin (2):
- SpUn0050_0040
- SpUn0508_0010

MapMan bin: Lipid metabolism > phytosterol biosynthesis > plant sterol pathway > cyclopropylsterol isomerase (CPI)
Identifier: 5.5.1.8
Parent bin: Lipid metabolism > phytosterol biosynthesis > plant sterol pathway
